Detoxification

Organism: Oryza minuta
Source: Plant Reactome R-OMI-9613003

Inferred computationally, by protein orthology, from the curated rice pathway; names of forms and residue numbers follow that pathway's proteins.

Part of: Metabolism and regulation
Sub-pathways:
- Reactive oxygen species (ROS) homeostasis

Participating genes (sub-pathways included) (43): MiLcomp114916_c0_seq1, MiLcomp126570_c0_seq1, MiLcomp132857_c0_seq1, MiLcomp133280_c0_seq1, MiLcomp133280_c0_seq10, MiLcomp133280_c0_seq11, MiLcomp133280_c0_seq3, MiLcomp133280_c0_seq4, MiLcomp133280_c0_seq5, MiLcomp133280_c0_seq7, MiLcomp133280_c0_seq8, MiLcomp133792_c0_seq1, MiLcomp133792_c0_seq2, MiLcomp137616_c0_seq1, MiLcomp137652_c0_seq1, MiLcomp1378284_c0_seq1, MiLcomp138882_c0_seq1, MiLcomp138882_c0_seq10, MiLcomp138882_c0_seq11, MiLcomp138882_c0_seq12, MiLcomp138882_c0_seq13, MiLcomp138882_c0_seq14, MiLcomp138882_c0_seq2, MiLcomp138882_c0_seq3, MiLcomp138882_c0_seq4, MiLcomp138882_c0_seq5, MiLcomp138882_c0_seq6, MiLcomp138882_c0_seq7, MiLcomp138882_c0_seq8, MiLcomp138882_c0_seq9, MiLcomp140220_c0_seq1, MiLcomp141884_c0_seq1, MiLcomp141884_c0_seq2, MiLcomp141884_c0_seq3, MiLcomp142851_c1_seq12, MiLcomp142851_c1_seq14, MiLcomp142851_c1_seq21, MiLcomp142851_c1_seq22, MiLcomp142851_c1_seq23, MiLcomp142851_c1_seq25, MiLcomp4587050_c0_seq1, MiLcomp72644_c0_seq1, MiLcomp80258_c0_seq1
Oryza sativa Japonica Group genes: CPK13, CPK5, RBOHE, RBOHF